Protein lipoylation via exogenous pathway in Ascosphaera apis ARSEF 7405

Class: Protein modification. Proteins placed by automatic annotation (unreviewed entries).

Other members. Genes: AAP_04631 (A0A167WH44)
